Receptor: NRCAM
Organism: Pan troglodytes

Ligands in cell-cell communication lists:
- CNTN2: listed by ConnectomeDB2025; inferred from the human pair; PMID 12139915, 1720120, 8641271
- NCAN (Neurocan core protein): listed by ConnectomeDB2025; inferred from the human pair; PMID 7513709
- NFASC: listed by ConnectomeDB2025; inferred from the human pair; PMID 8922386, 9321706
- SEMA6C: listed by ConnectomeDB2025; inferred from the human pair; PMID 22632726
- SEMA6D: listed by ConnectomeDB2025; inferred from the human pair; PMID 22632726